Photosynthesis > photophosphorylation > photosystem I > PS-I complex > component PsaH
Hordeum vulgare, MapMan bin assignment (PLAZA 5.0)

Identifier: 1.1.4.2.8
Parent bin: Photosynthesis > photophosphorylation > photosystem I > PS-I complex

Genes assigned to this bin (1):
- Horvu_MOREX_1H01G557800
